Organism: Malus domestica
Source: MapMan bin assignment (PLAZA 5.0)

Genes assigned to this bin (13):
MD03G1210200, MD05G1272800, MD16G1190800, MD04G1247500, MD11G1200200, MD05G1339000, MD12G1262900, MD13G1258200, MD05G1254000, MD06G1106700, MD14G1129300, MD15G1353900, MD04G1045900

MapMan bin: Protein biosynthesis > ribosome biogenesis > large ribosomal subunit (LSU) > LSU proteome > component RPL38
Identifier: 17.1.2.1.41
Parent bin: Protein biosynthesis > ribosome biogenesis > large ribosomal subunit (LSU) > LSU proteome
